Solute transport > primary active transport > V-type ATPase complex > peripheral V1 subcomplex > subunit C
Oryza sativa Kitaake, MapMan bin assignment (PLAZA 5.0)

Identifier: 24.1.1.2.3
Parent bin: Solute transport > primary active transport > V-type ATPase complex > peripheral V1 subcomplex

Genes assigned to this bin (1):
- OsKitaake05g285600
